# Photosynthesis > photophosphorylation > photosystem II > PS-II complex

Organism: Galdieria sulphuraria
Source: MapMan bin assignment (Mercator4 X4, Ensembl Plants 39)

Photosynthesis > photophosphorylation > photosystem II > PS-II complex > reaction center complex (3):
Gasu_40100 Gasu_40150 Gasu_40270

Photosynthesis > photophosphorylation > photosystem II > PS-II complex > oxygen-evolving center (OEC) extrinsic proteins (4):
- Gasu_27020 (photosystem II PsbU protein)
- Gasu_43120 (photosystem II oxygen-evolving enhancer protein)
- Gasu_27040 (photosystem II PsbO protein)
- Gasu_40720

Identifier: 1.1.1.2
Parent bin: Photosynthesis > photophosphorylation > photosystem II
Child terms with annotated genes: Photosynthesis > photophosphorylation > photosystem II > PS-II complex > reaction center complex (3); Photosynthesis > photophosphorylation > photosystem II > PS-II complex > oxygen-evolving center (OEC) extrinsic proteins (4)
